# Nutrient uptake > metal homeostasis > iron > chelation-based strategy uptake > iron-mobilizing coumarin biosynthesis > scopoletin 8-hydroxylase

Organism: Pisum sativum
Source: MapMan bin assignment (PLAZA 5.0)

Genes assigned to this bin (1):
- Psat1g012840

Identifier: 25.4.2.2.3.2
Parent bin: Nutrient uptake > metal homeostasis > iron > chelation-based strategy uptake > iron-mobilizing coumarin biosynthesis
